EMBL GEMs Paenibacillus macerans 8244: Cofactor and Prosthetic Group Biosynthesis
Organism: Paenibacillus macerans 8244
112 reactions and 107 genes.
The model file names no subsystems; reactions are grouped by the subsystem or pathway that their identifiers have in BiGG, VMH, KEGG or MetaCyc, so a group may be only a fragment of its pathway.

- Apoprotein + CoA => Acyl carrier protein + H+ + Adenosine 3',5'-bisphosphate in the cytosol. Acyl-carrier protein synthase (EC 2.7.8.7), encoded by acpS.
- 4-amino-4-deoxychorismate => 4-Aminobenzoate + H+ + Pyruvate in the cytosol. 4-aminobenzoate synthase (EC 4.1.3.38), encoded by DYE26_RS22705 or mltG.
- Glyceraldehyde 3-phosphate + H+ + Pyruvate => CO2 + 1-deoxy-D-xylulose 5-phosphate in the cytosol. 1-deoxy-D-xylulose 5-phosphate synthase (EC 2.2.1.7), encoded by WP_036627942.1.
- 1-deoxy-D-xylulose 5-phosphate + H+ + NADPH => 2-C-methyl-D-erythritol 4-phosphate + NADP+ in the cytosol. 1-deoxy-D-xylulose reductoisomerase (EC 1.1.1.267), encoded by DYE26_RS03790.
- 2-C-methyl-D-erythritol 4-phosphate + CTP + H+ => 4-(cytidine 5'-diphospho)-2-C-methyl-D-erythritol + Diphosphate in the cytosol. 2-C-methyl-D-erythritol 4-phosphate cytidylyltransferase (EC 2.7.7.60), encoded by ispD.
- 4-(cytidine 5'-diphospho)-2-C-methyl-D-erythritol + ATP => 2-phospho-4-(cytidine 5'-diphospho)-2-C-methyl-D-erythritol + ADP + H+ in the cytosol. 4-(cytidine 5'-diphospho)-2-C-methyl-D-erythritol kinase (EC 2.7.1.148), encoded by ispE.
- 2-phospho-4-(cytidine 5'-diphospho)-2-C-methyl-D-erythritol => 2-C-methyl-D-erythritol 2,4-cyclodiphosphate + CMP in the cytosol. 2-C-methyl-D-erythritol 2,4-cyclodiphosphate synthase (EC 4.6.1.12), encoded by ispF.
- 2-C-methyl-D-erythritol 2,4-cyclodiphosphate + NADH => 1-hydroxy-2-methyl-2-(E)-butenyl 4-diphosphate + H2O + NAD+ in the cytosol. 2C-methyl-D-erythritol 2,4 cyclodiphosphate dehydratase, encoded by ispG.
- H+ + 1-hydroxy-2-methyl-2-(E)-butenyl 4-diphosphate + NADH => Dimethylallyl diphosphate + H2O + NAD+ in the cytosol. 1-hydroxy-2-methyl-2-(E)-butenyl 4-diphosphate reductase (dmpp) (EC 1.17.1.2), encoded by rpsA or DYE26_RS14185.
- Dimethylallyl diphosphate + Isopentenyl diphosphate => Geranyl diphosphate + Diphosphate in the cytosol. Dimethylallyltranstransferase (EC 2.5.1.1), encoded by DYE26_RS05410 or DYE26_RS01965.
- Geranyl diphosphate + Isopentenyl diphosphate => Farnesyl diphosphate + Diphosphate in the cytosol. Geranyltranstransferase (EC 2.5.1.10), encoded by DYE26_RS05410 or DYE26_RS01965.
- Farnesyl diphosphate + H2O + Protoheme => Heme O + Diphosphate in the cytosol. Heme O synthase (EC 2.5.1.-), encoded by cyoE.
- Farnesyl diphosphate + 5 Isopentenyl diphosphate => All-trans-Octaprenyl diphosphate + 5 Diphosphate in the cytosol. Octaprenyl pyrophosphate synthase (EC 2.5.1.90), no gene assigned.
- 1,4-Dihydroxy-2-naphthoate + H+ + All-trans-Octaprenyl diphosphate => 2-Demethylmenaquinol 8 + CO2 + Diphosphate in the cytosol. 1,4-dihydroxy-2-naphthoate octaprenyltransferase (EC 2.5.1.74), encoded by DYE26_RS02520 and DYE26_RS02525.
- 2-Demethylmenaquinol 8 + S-Adenosyl-L-methionine => S-Adenosyl-L-homocysteine + H+ + Menaquinol 8 in the cytosol. S-adenosylmethione:2-demthylmenaquinole methyltransferase (menaquinone 8) (EC 2.1.1.163), encoded by DYE26_RS21915.
- Isopentenyl diphosphate <=> Dimethylallyl diphosphate in the cytosol. Isopentenyl-diphosphate D-isomerase (EC 5.3.3.2), encoded by fni or DYE26_RS09310.
- H+ + 1-hydroxy-2-methyl-2-(E)-butenyl 4-diphosphate + NADH => H2O + Isopentenyl diphosphate + NAD+ in the cytosol. 1-hydroxy-2-methyl-2-(E)-butenyl 4-diphosphate reductase (ipdp) (EC 1.17.1.2), encoded by rpsA or DYE26_RS14185.
- 1-deoxy-D-xylulose 5-phosphate + NAD+ + O-Phospho-4-hydroxy-L-threonine => CO2 + H+ + 2 H2O + NADH + Pyridoxine 5'-phosphate + Phosphate in the cytosol. Pyridoxine 5'-phosphate synthase, no gene assigned.
- O2 + Pyridoxine 5'-phosphate => Hydrogen peroxide + Pyridoxal 5'-phosphate in the cytosol. Pyridoxine 5'-phosphate oxidase (EC 1.4.3.5), encoded by DYE26_RS19630.
- L-Alanine + Pyridoxal 5'-phosphate => Pyridoxamine 5'-phosphate + Pyruvate in the cytosol. Alanine transaminase, no gene assigned.
- H2O + Pyridoxamine 5'-phosphate => Phosphate + Pyridoxamine in the cytosol. Hypothetical enyme (EC 3.1.3.74), encoded by DYE26_RS14700.
- ATP + Pyridoxamine => ADP + H+ + Pyridoxamine 5'-phosphate in the cytosol. Pyridoxamine kinase (EC 2.7.1.35), no gene assigned.
- H2O + O2 + Pyridoxamine 5'-phosphate => Hydrogen peroxide + Ammonium + Pyridoxal 5'-phosphate in the cytosol. Pyridoxamine 5'-phosphate oxidase (EC 1.4.3.5), encoded by DYE26_RS19630.
- ATP + L-Cysteine + 1-deoxy-D-xylulose 5-phosphate + L-Tyrosine => 4-Methyl-5-(2-phosphoethyl)-thiazole + L-Alanine + AMP + CO2 + H+ + H2O + Diphosphate + 4-Hydroxy-benzyl alcohol in the cytosol. Thiazole phosphate synthesis, encoded by DYE26_RS00095 or hydG or thiS or (thiI and WP_036628314.1).
- 2-Methyl-4-amino-5-hydroxymethylpyrimidine diphosphate + 4-Methyl-5-(2-phosphoethyl)-thiazole + H+ => Diphosphate + Thiamin monophosphate in the cytosol. Thiamine-phosphate diphosphorylase (EC 2.5.1.3), encoded by thiE.
- ATP + Thiamin monophosphate => ADP + Thiamine diphosphate in the cytosol. Thiamine-phosphate kinase (EC 2.7.4.16), no gene assigned.
- H2O + Thiamine diphosphate => H+ + Phosphate + Thiamin monophosphate in the cytosol. Thiamin pyrophosphatase (EC 3.6.1.15), encoded by WP_051985297.1.
- 2 H2O + Thiamine diphosphate => H+ + 2 Phosphate + Thiamin in the cytosol. Acidphosphatase (EC 3.1.3.2), no gene assigned.
- ATP + Dehydroglycine + 1-deoxy-D-xylulose 5-phosphate + H+ + IscS with bound sulfur + NADPH => 4-Methyl-5-(2-phosphoethyl)-thiazole + AMP + CO2 + 2 H2O + IscS sulfur acceptor protein + NADP+ + Diphosphate in the cytosol. Thiazole phosphate synthesis, encoded by DYE26_RS31505 and DYE26_RS06725 and WP_036627841.1 and thiS.
- L-Cysteine + IscS sulfur acceptor protein => L-Alanine + IscS with bound sulfur in the cytosol. ISC Cysteine desulfuration, encoded by DYE26_RS31505.
- [2Fe-1S] desulfurated iron-sulfur cluster + IscS with bound sulfur + IscU scaffold protein => 4 H+ + IscS sulfur acceptor protein + IscU with bound [2Fe-2S] cluster in the cytosol. ISC [2Fe-2S] regeneration, encoded by (DYE26_RS29670 and DYE26_RS31505) or (DYE26_RS31505 and sufU).
- FADH2 + 2 Fe2+ + 2 IscS with bound sulfur + IscU with bound [2Fe-2S] cluster => FAD + 6 H+ + 2 IscS sulfur acceptor protein + IscU with two bound [2Fe-2S] clusters in the cytosol. ISC [2Fe-2S] Synthesis II, encoded by DYE26_RS29670 and DYE26_RS31505.
- FADH2 + 2 H+ + IscU with two bound [2Fe-2S] clusters => FAD + IscU with bound [4Fe-4S] cluster in the cytosol. ISC [4Fe-4S] Reduction, encoded by sufU or (DYE26_RS29670 and DYE26_RS31505).
- 4 H+ + IscU with bound [4Fe-4S] cluster => [4Fe-4S] iron-sulfur cluster + IscU scaffold protein in the cytosol. ISC [4Fe-4S] Transfer, encoded by (DYE26_RS29670 and DYE26_RS31505) or (DYE26_RS29690 and sufU).
- 2 [4Fe-4S] iron-sulfur cluster + 2 H+ + Hydrogen peroxide => 2 [3Fe-4S] damaged iron-sulfur cluster + 2 Fe3+ + 2 H2O in the cytosol. Iron-sulfur cluster damage (peroxide, spontaneous), spontaneous (no gene).
- [3Fe-4S] damaged iron-sulfur cluster + Fe2+ => [4Fe-4S] iron-sulfur cluster in the cytosol. Iron-sulfur cluster repair, encoded by ric.
- [4Fe-4S] iron-sulfur cluster + 2 S-Adenosyl-L-methionine + H+ + NAD+ + Octanoate (protein bound) => [2Fe-2S] iron-sulfur cluster + 2 5'-Deoxyadenosine + 2 Fe2+ + Lipoate (protein bound) + 2 L-Methionine + NADH in the cytosol. Lipoate synthase, encoded by lipA.
- [2Fe-2S] iron-sulfur cluster + S-Adenosyl-L-methionine + Dethiobiotin => [2Fe-1S] desulfurated iron-sulfur cluster + Biotin + 5'-Deoxyadenosine + H+ + L-Methionine in the cytosol. Biotin synthase, no gene assigned.
- Dethiobiotin + 2 Sulfur <=> Biotin + Hydrogen sulfide in the cytosol. Biotin synthase (EC 2.8.1.6), encoded by hydE.
- 5'-Deoxyadenosine + H2O => 5'-deoxyribose + Adenine in the cytosol. 5'-deoxyadenosine nuclosidase, encoded by DYE26_RS01275.
- Fe2+ + Protoporphyrin => 2 H+ + Protoheme in the cytosol. Ferrochelatase (EC 4.99.1.1), encoded by hemH.
- Fe2+ + Sirohydrochlorin => 3 H+ + Siroheme in the cytosol. Sirohydrochlorin ferrochelatase (EC 4.99.1.4), encoded by WP_082208024.1.
- 4 H+ + IscU with bound [2Fe-2S] cluster => [2Fe-2S] iron-sulfur cluster + IscU scaffold protein in the cytosol. ISC [2Fe-2S] Transfer, encoded by (DYE26_RS29670 and DYE26_RS31505) or (DYE26_RS29690 and sufU).
- IscS with bound sulfur + MoaD Protein with bound AMP + NADH => AMP + IscS sulfur acceptor protein + MoaD Protein with thiocarboxylate + NAD+ in the cytosol. MoaD sulfuration (nadh, assumed), no gene assigned.
- Cyclic pyranopterin monophosphate + Cu2+ + 2 MoaD Protein with thiocarboxylate => 5 H+ + 2 MoaD Protein with carboxylate + Molybdopterin in the cytosol. Molybdopterin synthase, no gene assigned.
- ATP + H+ + MoaD Protein with carboxylate => MoaD Protein with bound AMP + Diphosphate in the cytosol. Molybdopterin synthase sulfurylase, no gene assigned.
- ATP + H+ + Molybdopterin => Adenylated molybdopterin + Diphosphate in the cytosol. Molybdopterin adenylyltransferase (EC 2.7.7.75), encoded by DYE26_RS15545.
- Molybdenum cofactor + Adenylated molybdopterin => AMP + Bis-molybdenum cofactor + Cu2+ in the cytosol. Bis-molybdenum cofactor synthase, encoded by DYE26_RS06475.
- Bis-molybdenum cofactor + GTP + H+ => Bis-molybdopterin mono-guanine dinucleotide + Diphosphate in the cytosol. Bis-molybdopterin guanine dinucleotide synthase (single GDP), encoded by mobA.
- Bis-molybdopterin mono-guanine dinucleotide + GTP + H+ => Bis-molybdopterin guanine dinucleotide + Diphosphate in the cytosol. Bis-molybdopterin guanine dinucleotide synthase, encoded by mobA.
- 2 H+ + Molybdate + Adenylated molybdopterin => AMP + Cu2+ + H2O + Molybdenum cofactor in the cytosol. Molybdenum cofactor synthase, encoded by DYE26_RS06475.
- 2-Demethylmenaquinone 8 + S-Adenosyl-L-methionine => S-Adenosyl-L-homocysteine + H+ + Menaquinone 8 in the cytosol. S-adenosylmethione:2-demethylmenaquinone methyltransferase, encoded by DYE26_RS21915.
- L-Aspartate + Menaquinone 8 => H+ + Iminoaspartate + Menaquinol 8 in the cytosol. L-aspartate oxidase, encoded by nadB.
- Dihydroxyacetone phosphate + Iminoaspartate => 2 H2O + Phosphate + Quinolinate in the cytosol. Quinolinate synthase (EC 2.5.1.72), encoded by nadA.
- 2 H+ + 5-Phospho-alpha-D-ribose 1-diphosphate + Quinolinate => CO2 + Nicotinate D-ribonucleotide + Diphosphate in the cytosol. Nicotinate-nucleotide diphosphorylase (carboxylating) (EC 2.4.2.19), encoded by nadC.
- L-Aspartate + H+ => Beta-Alanine + CO2 in the cytosol. Aspartate 1-decarboxylase (EC 4.1.1.15), encoded by panD.
- Beta-Alanine + ATP + (R)-Pantoate => AMP + H+ + (R)-Pantothenate + Diphosphate in the cytosol. Pantothenate synthase (EC 6.3.2.1), encoded by panC.
- ATP + (R)-Pantothenate => D-4'-Phosphopantothenate + ADP + H+ in the cytosol. Pantothenate kinase (EC 2.7.1.33), encoded by DYE26_RS22735 or udk.
- L-Aspartate + Ubiquinone-8 => H+ + Iminoaspartate + Ubiquinol-8 in the cytosol. L-aspartate oxidase, encoded by nadB.
- L-Aspartate + Fumarate => H+ + Iminoaspartate + Succinate in the cytosol. L-aspartate oxidase (EC 1.5.99), encoded by nadB.
- L-Aspartate + O2 => H+ + Hydrogen peroxide + Iminoaspartate in the cytosol. L-aspartate oxidase (EC 1.4.3.16), encoded by nadB.
- GTP + H2O => Cyclic pyranopterin monophosphate + Diphosphate in the cytosol. Cyclic pyranopterin monophosphate synthase (EC 4.1.99.18), encoded by (DYE26_RS32035 and WP_036628641.1) or (WP_036628641.1 and DYE26_RS05420).
- D-Ribulose 5-phosphate => 3,4-dihydroxy-2-butanone 4-phosphate + Formate + H+ in the cytosol. 3,4-Dihydroxy-2-butanone-4-phosphate synthase (EC 4.1.99.12), encoded by DYE26_RS02280.
- 4-(1-D-Ribitylamino)-5-aminouracil + 3,4-dihydroxy-2-butanone 4-phosphate => 6,7-Dimethyl-8-(1-D-ribityl)lumazine + 2 H2O + Phosphate in the cytosol. Riboflavin synthase (EC 2.5.1.78), encoded by ribH or (ribE and ribH).
- 2 6,7-Dimethyl-8-(1-D-ribityl)lumazine => 4-(1-D-Ribitylamino)-5-aminouracil + Riboflavin in the cytosol. Riboflavin synthase (EC 2.5.1.9), encoded by ribH or (ribE and ribH).
- ATP + Riboflavin => ADP + FMN + H+ in the cytosol. Riboflavin kinase (EC 2.7.1.26), encoded by DYE26_RS03850.
- ATP + FMN + H+ => FAD + Diphosphate in the cytosol. FMN adenylyltransferase (EC 2.7.7.2), encoded by DYE26_RS03850.
- FMN + H+ + NADH => Reduced FMN + NAD+ in the cytosol. FMN reductase (EC 1.5.1.42), encoded by DYE26_RS24945 or DYE26_RS17585 or ssuE.
- FMN + H+ + NADPH => Reduced FMN + NADP+ in the cytosol. FMN reductase (EC 1.5.1.39), encoded by DYE26_RS24945 or ssuE.
- ATP + Dihydropteroate + L-Glutamate => ADP + 7,8-Dihydrofolate + H+ + Phosphate in the cytosol. Dihydrofolate synthase (EC 6.3.2.17), encoded by DYE26_RS30915 or DYE26_RS32040.
- 7,8-Dihydrofolate + H+ + NADPH <=> NADP+ + 5,6,7,8-Tetrahydrofolate in the cytosol. Dihydrofolate reductase (EC 1.5.1.3), encoded by DYE26_RS06640.
- D-Erythrose 4-phosphate + H2O + NAD+ <=> 4-Phospho-D-erythronate + 2 H+ + NADH in the cytosol. Erythrose 4-phosphate dehydrogenase (EC 1.2.1.72), no gene assigned.
- 4-Phospho-D-erythronate + NAD+ <=> H+ + NADH + 2-Oxo-3-hydroxy-4-phosphobutanoate in the cytosol. Erythronate 4-phosphate (4per) dehydrogenase (EC 1.1.1.290), no gene assigned.
- L-Glutamate + 2-Oxo-3-hydroxy-4-phosphobutanoate <=> 2-Oxoglutarate + O-Phospho-4-hydroxy-L-threonine in the cytosol. O-Phospho-4-hydroxy-L-threonine:2-oxoglutarate aminotransferase (EC 2.6.1.52), encoded by serC.
- GTP + H2O => 2-Amino-4-hydroxy-6-(erythro-1,2,3-trihydroxypropyl)dihydropteridine triphosphate + Formate + H+ in the cytosol. GTP cyclohydrolase I (EC 3.5.4.16), encoded by queF or folE or folE2.
- 2-Amino-4-hydroxy-6-(erythro-1,2,3-trihydroxypropyl)dihydropteridine triphosphate + H2O => Dihydroneopterin monophosphate + H+ + Diphosphate in the cytosol. Dihydroneopterin triphosphate pyrophosphatase (EC 3.6.1.67), encoded by recQ or DYE26_RS16800.
- Dihydroneopterin monophosphate + H2O => Dihydroneopterin + Phosphate in the cytosol. Dihydroneopterin monophosphate dephosphorylase (EC 3.6.1.-), encoded by recQ.
- GTP + 3 H2O => 2,5-Diamino-6-(ribosylamino)-4-(3H)-pyrimidinone 5'-phosphate + Formate + 2 H+ + Diphosphate in the cytosol. GTP cyclohydrolase II (25drapp) (EC 3.5.4.25), no gene assigned.
- 2,5-Diamino-6-(ribosylamino)-4-(3H)-pyrimidinone 5'-phosphate + H+ + H2O => 5-Amino-6-(5'-phosphoribosylamino)uracil + Ammonium in the cytosol. Diaminohydroxyphosphoribosylaminopryrimidine deaminase (25drapp) (EC 3.5.4.26), encoded by ribD.
- 5-Amino-6-(5'-phosphoribosylamino)uracil + H+ + NADPH => 5-Amino-6-(5'-phosphoribitylamino)uracil + NADP+ in the cytosol. 5-amino-6-(5-phosphoribosylamino)uracil reductase (EC 1.1.1.193), encoded by ribD.
- 5-Amino-6-(5'-phosphoribitylamino)uracil + H2O => 4-(1-D-Ribitylamino)-5-aminouracil + Phosphate in the cytosol. Pyrimidine phosphatase (EC 3.1.3.-), no gene assigned.
- ATP + GTP => AMP + Guanosine 3'-diphosphate 5'-triphosphate + H+ in the cytosol. GTP diphosphokinase (EC 2.7.6.5), encoded by yjbM or DYE26_RS31430.
- Guanosine 3'-diphosphate 5'-triphosphate + H2O => GTP + Diphosphate in the cytosol. Guanosine 3'-diphosphate 5'-triphosphate 3'-diphosphatase (EC 3.1.7.2), no gene assigned.
- 4-Methyl-5-(2-hydroxyethyl)-thiazole + ATP => 4-Methyl-5-(2-phosphoethyl)-thiazole + ADP + H+ in the cytosol. Hydroxyethylthiazole kinase (EC 2.7.1.50), encoded by thiM.
- 4-Amino-5-hydroxymethyl-2-methylpyrimidine + ATP => 4-Amino-2-methyl-5-phosphomethylpyrimidine + ADP + H+ in the cytosol. Hydroxymethylpyrimidine kinase (ATP) (EC 2.7.1.49), encoded by thiD or thiD.
- 4-Amino-2-methyl-5-phosphomethylpyrimidine + ATP => 2-Methyl-4-amino-5-hydroxymethylpyrimidine diphosphate + ADP in the cytosol. Phosphomethylpyrimidine kinase (EC 2.7.4.7), encoded by thiD or thiD.
- 2-Methyl-4-amino-5-hydroxymethylpyrimidine diphosphate + H2O => 4-Amino-2-methyl-5-phosphomethylpyrimidine + H+ + Phosphate in the cytosol. 2-Methyl-4-amino-5-hydroxymethylpyrimidine diphosphatase, encoded by DYE26_RS15010 or WP_051985297.1.
- H+ + Octanoyl-ACP (n-C8:0ACP) => Acyl carrier protein + Octanoate (protein bound) in the cytosol. Lipoyl(octanoyl) transferase, encoded by lipB.
- 3-Methyl-2-oxobutanoate + H2O + 5,10-Methylenetetrahydrofolate => 2-Dehydropantoate + 5,6,7,8-Tetrahydrofolate in the cytosol. 3-methyl-2-oxobutanoate hydroxymethyltransferase (EC 2.1.2.11), encoded by panB.
- 2-Dehydropantoate + H+ + NADPH => NADP+ + (R)-Pantoate in the cytosol. 2-dehydropantoate 2-reductase (EC 1.1.1.169), encoded by DYE26_RS00715 or ilvC.
- H2O + NAD+ => AMP + 2 H+ + NMN in the cytosol. NAD diphosphatase (EC 3.6.1.9), encoded by ligA.
- ATP + H+ + NMN => NAD+ + Diphosphate in the cytosol. Nicotinamide-nucleotide adenylyltransferase (EC 2.7.7.18), encoded by DYE26_RS24335 or DYE26_RS32815.
- ATP + NAD+ => ADP + H+ + NADP+ in the cytosol. NAD kinase (EC 2.7.1.23), encoded by DYE26_RS28870.
- ATP + Deamino-NAD+ + Ammonium => AMP + H+ + NAD+ + Diphosphate in the cytosol. NAD synthase (nh3) (EC 6.3.1.5), encoded by nadE.
- H2O + Nicotinamide => Nicotinate + Ammonium in the cytosol. Nicotinamidase (EC 3.5.1.19), encoded by DYE26_RS24395 or DYE26_RS04065 or DYE26_RS06350.
- N-((R)-4-Phosphopantothenoyl)-L-cysteine + H+ => CO2 + Pantetheine 4'-phosphate in the cytosol. Phosphopantothenoylcysteine decarboxylase (EC 4.1.1.36), encoded by coaBC.
- ATP + H+ + Pantetheine 4'-phosphate => Dephospho-CoA + Diphosphate in the cytosol. Pantetheine-phosphate adenylyltransferase (EC 2.7.7.3), encoded by coaD.
- ATP + Dephospho-CoA => ADP + CoA + H+ in the cytosol. Dephospho-CoA kinase (EC 2.7.1.24), encoded by DYE26_RS09420 or coaE.
- ATP + N Ribosylnicotinamide C11H15N2O5 => ADP + H+ + NMN in the cytosol. Ribosylnicotinamide kinase (EC 2.7.1.22), encoded by DYE26_RS24335 or WP_082208101.1.
- S-Adenosyl-L-methionine + NADPH + L-Tyrosine => P-Cresol + 5'-Deoxyadenosine + Dehydroglycine + H+ + L-Methionine + NADP+ in the cytosol. Tyrosine lyase (EC 4.1.99.19), encoded by DYE26_RS00095.
- Coproporphyrinogen III + 2 H+ + O2 => 2 CO2 + 2 H2O + Protoporphyrinogen IX in the cytosol. Coproporphyrinogen oxidase (O2 required) (EC 1.3.3.3), encoded by hemW.
- 1.5 O2 + Protoporphyrinogen IX => 3 H2O + Protoporphyrin in the cytosol. Protoporphyrinogen oxidase (aerobic) (EC 1.3.3.4), encoded by prmC or DYE26_RS06415 or hemG.
- 2 S-Adenosyl-L-methionine + Coproporphyrinogen III => 2 CO2 + 2 5'-Deoxyadenosine + 2 L-Methionine + Protoporphyrinogen IX in the cytosol. Oxygen Independent coproporphyrinogen-III oxidase (EC 1.3.99.22), encoded by WP_036624948.1.
- L-Glutamate 1-semialdehyde <=> 5-Amino-4-oxopentanoate in the cytosol. Glutamate-1-semialdehyde aminotransferase (EC 5.4.3.8), encoded by hemL or hemL or DYE26_RS18370.
- 2 5-Amino-4-oxopentanoate => H+ + 2 H2O + Porphobilinogen in the cytosol. Porphobilinogen synthase (EC 4.2.1.24), encoded by hemB.
- H2O + 4 Porphobilinogen => Hydroxymethylbilane + 4 Ammonium in the cytosol. Hydroxymethylbilane synthase (EC 4.3.1.8), encoded by hemC.
- Hydroxymethylbilane => H2O + Uroporphyrinogen III in the cytosol. Uroporphyrinogen-III synthase (EC 4.2.1.75), encoded by DYE26_RS26035 or cobA.
- 2 S-Adenosyl-L-methionine + Uroporphyrinogen III => 2 S-Adenosyl-L-homocysteine + Dihydrosirohydrochlorin + H+ in the cytosol. Uroporphyrinogen methyltransferase (EC 2.1.1.107), encoded by cobA.
- Dihydrosirohydrochlorin + NAD+ => H+ + NADH + Sirohydrochlorin in the cytosol. Sirohydrochlorin dehydrogenase (NAD) (EC 1.3.1.76), encoded by WP_082208024.1.
- 4 H+ + Uroporphyrinogen III => 4 CO2 + Coproporphyrinogen III in the cytosol. Uroporphyrinogen decarboxylase (uroporphyrinogen III) (EC 4.1.1.37), encoded by hemE.
- L-Glutamyl-tRNA(Glu) + H+ + NADPH => L-Glutamate 1-semialdehyde + NADP+ + TRNA (Glu) in the cytosol. Glutamyl-tRNA reductase (EC 1.2.1.70), encoded by hemA.
- ATP + L-Glutamate + TRNA (Glu) => AMP + L-Glutamyl-tRNA(Glu) + Diphosphate in the cytosol. Glutamyl-tRNA synthetase (EC 6.1.1.24), encoded by WP_036619476.1 or gluQRS.

Genes: DYE26_RS15010, WP_051985297.1, DYE26_RS01275, acpS, DYE26_RS22705, mltG, DYE26_RS21915, ribD, panD, nadB, DYE26_RS06475, mobA, hydE, ispE, DYE26_RS32035, WP_036628641.1, DYE26_RS05420, hemW, WP_036624948.1, DYE26_RS02280, DYE26_RS06640, DYE26_RS30915, DYE26_RS32040, DYE26_RS02520, DYE26_RS02525, DYE26_RS05410, DYE26_RS01965, rpsA, DYE26_RS14185, recQ, DYE26_RS16800, DYE26_RS09420, coaE, DYE26_RS00715, ilvC, DYE26_RS03790, WP_036627942.1, hemH, ric, DYE26_RS03850, DYE26_RS24945, DYE26_RS17585, ssuE, hemL, DYE26_RS18370, hemA, WP_036619476.1, gluQRS, queF, folE, folE2, yjbM, DYE26_RS31430, cyoE, thiM, hemC, thiD, DYE26_RS14700, DYE26_RS29670, DYE26_RS31505, sufU, DYE26_RS29690, fni, DYE26_RS09310, lipB, lipA, ispG, ispF, ispD, panB, DYE26_RS15545, ligA, DYE26_RS28870, nadE, DYE26_RS24335, DYE26_RS32815, DYE26_RS24395, DYE26_RS04065, DYE26_RS06350, nadC, serC, panC, DYE26_RS19630, DYE26_RS22735, udk, hemB, coaBC, prmC, DYE26_RS06415, hemG, coaD, nadA, ribH, ribE, WP_082208101.1, WP_082208024.1, DYE26_RS00095, hydG, thiS, thiI, WP_036628314.1, DYE26_RS06725, WP_036627841.1, thiE, cobA, DYE26_RS26035, hemE